A KEGG organism pathway
Organism: Pseudomonas kribbensis (Prokaryotes > Bacteria > other Gammaproteobacteria > Pseudomonas)
Genes are placed on KEGG's reference pathway by orthology. The organism may not use every step.
Only part of this genome's gene assignments is listed here.

Genes
DLD99_22400: exodeoxyribonuclease I [K01141; EC 3.1.11.1]
DLD99_09855: DNA ligase (NAD(+)) LigA [K01972; EC 6.5.1.2]
DLD99_26850: NAD-dependent DNA ligase LigB [K01972; EC 6.5.1.2]
DLD99_06340: DNA polymerase III subunit alpha [K02337; EC 2.7.7.7]
DLD99_00010: DNA polymerase III subunit beta [K02338; EC 2.7.7.7]
DLD99_05310: DNA polymerase III subunit chi [K02339; EC 2.7.7.7]
DLD99_25235: DNA polymerase III subunit delta [K02340; EC 2.7.7.7]
DLD99_20780: DNA polymerase III subunit delta' [K02341; EC 2.7.7.7]
DLD99_11600: DNA polymerase III subunit epsilon [K02342; EC 2.7.7.7]
DLD99_25045: DNA polymerase III subunit epsilon [K02342; EC 2.7.7.7]
DLD99_26460: 3'-5' exonuclease [K02342; EC 2.7.7.7]
DLD99_09880: DNA polymerase III subunit gamma/tau [K02343; EC 2.7.7.7]
mutS (DLD99_06430): DNA mismatch repair protein MutS [K03555]
DLD99_02910: DNA mismatch repair endonuclease MutL [K03572]
DLD99_23305: exodeoxyribonuclease VII large subunit [K03601; EC 3.1.11.6]
DLD99_25495: exodeoxyribonuclease 7 small subunit [K03602; EC 3.1.11.6]
DLD99_28660: DNA helicase II [K03657; EC 5.6.2.4]
DLD99_01755: restriction endonuclease subunit M [K06223; EC 2.1.1.72]
recJ (DLD99_05540): single-stranded-DNA-specific exonuclease [K07462; EC 3.1.-.-]

The pathway described above: Mismatch repair - Pseudomonas kribbensis
KEGG pathway pke03430
Class: Genetic Information Processing > Replication and repair
